# MAPK signaling pathway - plant - Durio zibethinus (durian)
KEGG pathway dzi04016
Organism: Durio zibethinus (durian) (Eukaryotes > Plants > Eudicots > Mallow family)
The steps and any description are KEGG's general ones. This genome's genes are matched to them by orthology.
Class: Environmental Information Processing > Signal transduction

Interactions and regulation (reference wiring, genes placed by orthology)
* The complex of FLS2 group (FLS2, 111275952 [FLS2], 111276676 [FLS2], 111287376 [FLS2], 111287782 [FLS2], 111288761 [FLS2], 111288762 [FLS2], 111291328 [FLS2], 111304457 [FLS2], 111307128 [FLS2]) + 111282013 [BAK1] group (111282013 [BAK1], 111309126 [BAK1], 111309127 [BAK1], 111309128 [BAK1]) indirectly activates 111297113 [MEKK1]/111312335 [MEKK1]/111315610 [MEKK1].
* 111297113 [MEKK1]/111312335 [MEKK1]/111315610 [MEKK1] activates 111285144 [MKK2]/111299172 [MKK2]/111303082 [MKK2] by phosphorylation.
* 111285144 [MKK2]/111299172 [MKK2]/111303082 [MKK2] activates 111278322 [MPK4] group (111278322 [MPK4], 111288294 [MPK4], 111289681 [MPK4], 111304771 [MPK4], 111313887 [MPK4]) by phosphorylation.
* The complex of 111297113 [MEKK1]/111312335 [MEKK1]/111315610 [MEKK1] + FLS2 group + 111282013 [BAK1] group indirectly activates 111297113 [MEKK1]/111312335 [MEKK1]/111315610 [MEKK1].
* 111275415 [MKK4_5]/111278841 [MKK4_5]/111281265 [MKK4_5] activates 111297113 [MEKK1]/111312335 [MEKK1]/111315610 [MEKK1] and 111284718 [MPK3] group (111284718 [MPK3], 111303572 [MPK3], 111279269 [MPK6], 111287244 [MPK6], 111307665 [MPK6]) by phosphorylation.
* 111284718 [MPK3] group activates 111299091 [VIP1]/111312208 [VIP1]/111315704 [VIP1] and ACS6 group (ACS6, 111304783 [ACS1_2_6], 111313319 [ACS1_2_6], 111313897 [ACS1_2_6], 111315659 [ACS1_2_6]) by phosphorylation.
* 111284718 [MPK3] group indirectly activates 111304786 [WRKY22] group (111304786 [WRKY22], 111313899 [WRKY22], 111290534 [WRKY29], 111306933 [WRKY29]).
* 111299091 [VIP1]/111312208 [VIP1]/111315704 [VIP1] induces expression of 111308177 [PR1].
* 111305461 [OXI1] indirectly activates 111278924 [ndk] group (111278924 [ndk], 111288413 [ndk], 111291334 [ndk], 111291369 [ndk], 111304546 [ndk], 111307565 [ndk], 111313731 [ndk], 111317863 [ndk]), 111284718 [MPK3] group and 111295075 [ANP1]/111307938 [ANP1].
* 111295075 [ANP1]/111307938 [ANP1] activates 111275415 [MKK4_5]/111278841 [MKK4_5]/111281265 [MKK4_5] by phosphorylation.
* 111278924 [ndk] group activates 111284718 [MPK3] group by phosphorylation.
* 111316625 [MKK3] activates 111312746 [MPK1_2]/111291825 [MPK7_14]/111317202 [MPK7_14] by phosphorylation.
* 111312746 [MPK1_2]/111291825 [MPK7_14]/111317202 [MPK7_14] indirectly induces expression of 111308177 [PR1].
* 111276006 [ETR] group (111276006 [ETR], 111288040 [ETR], 111294475 [ETR], 111305038 [ETR], 111314101 [ETR]) activates 111294313 [CTR1]/111297014 [CTR1]/111311758 [CTR1].
* 111294313 [CTR1]/111297014 [CTR1]/111311758 [CTR1] inhibits MKK9/111291095 [MKK9]/111317454 [MKK9] by phosphorylation.
* MKK9/111291095 [MKK9]/111317454 [MKK9] activates 111284718 [MPK3] group by phosphorylation.
* 111284718 [MPK3] group activates 111284721 [EIN3] group (111284721 [EIN3], 111285247 [EIN3], 111300671 [EIN3], 111301448 [EIN3], 111301827 [EIN3], 111301833 [EIN3], 111302758 [EIN3], 111303567 [EIN3]) by phosphorylation.
* 111284721 [EIN3] group induces expression of ERF1 group (ERF1, 111277861 [ERF1], 111277862 [ERF1], 111283732 [ERF1], 111294131 [ERF1], 111294948 [ERF1], 111298541 [ERF1], 111305285 [ERF1], 111306123 [ERF1], 111313447 [ERF1]).
* ERF1 group induces expression of HCHIB group (HCHIB, 111291846 [CHIB], 111291847 [CHIB], 111291867 [CHIB], 111292016 [CHIB], 111292022 [CHIB], 111308701 [CHIB], 111308702 [CHIB], 111308703 [CHIB], 111308707 [CHIB], 111316102 [CHIB]).
* 111316625 [MKK3] activates 111279269 [MPK6]/111287244 [MPK6]/111307665 [MPK6] by phosphorylation.
* 111279269 [MPK6]/111287244 [MPK6]/111307665 [MPK6] inhibits 111288288 [MYC2] group (111288288 [MYC2], 111290494 [MYC2], 111290819 [MYC2], 111304723 [MYC2], 111305984 [MYC2], 111313354 [MYC2], 111315821 [MYC2]) by phosphorylation.
* 111288288 [MYC2] group represses expression of HCHIB group.
* XRN4 indirectly inhibits 111284689 [EBF1_2] group (111284689 [EBF1_2], 111284923 [EBF1_2], 111299377 [EBF1_2], 111302878 [EBF1_2], 111303272 [EBF1_2]).
* 111284689 [EBF1_2] group inhibits 111284721 [EIN3] group by ubiquitination.
* 111280643 [PYL] group (111280643 [PYL], 111281150 [PYL], 111286102 [PYL], 111286325 [PYL], 111294108 [PYL], 111297868 [PYL], 111300416 [PYL], 111311141 [PYL], 111311144 [PYL]) inhibits 111274565 [PP2C] group (111274565 [PP2C], 111274661 [PP2C], 111278950 [PP2C], 111281275 [PP2C], 111284524 [PP2C], 111284968 [PP2C], 111285146 [PP2C], 111286646 [PP2C], 111290398 [PP2C], 111290484 [PP2C], 111296344 [PP2C], 111299246 [PP2C], 111301368 [PP2C], 111302995 [PP2C], 111303084 [PP2C], 111303170 [PP2C], 111310185 [PP2C], 111316165 [PP2C]).
* 111274565 [PP2C] group inhibits 111282322 [SNRK2] group (111282322 [SNRK2], 111291694 [SNRK2], 111291946 [SNRK2], 111292666 [SNRK2], 111296453 [SNRK2], 111300002 [SNRK2], 111305076 [SNRK2], 111308889 [SNRK2], 111308890 [SNRK2], 111308912 [SNRK2], 111312416 [SNRK2], 111315567 [SNRK2], 111316984 [SNRK2]) by dephosphorylation.
* 111282322 [SNRK2] group indirectly activates 111301591 [MAPKKK17_18]/111318818 [MAPKKK17_18].
* 111301591 [MAPKKK17_18]/111318818 [MAPKKK17_18] activates 111316625 [MKK3].
* 111285144 [MKK2]/111299172 [MKK2]/111303082 [MKK2] activates 111288294 [MPK4] group (111278322 [MPK4], 111288294 [MPK4], 111289681 [MPK4], 111304771 [MPK4], 111313887 [MPK4], 111279269 [MPK6], 111287244 [MPK6], 111307665 [MPK6]) by phosphorylation.
* 111280138 [CALM] group (111280138 [CALM], 111284807 [CALM], 111289623 [CALM], 111293449 [CALM], 111300564 [CALM], 111301227 [CALM], 111303859 [CALM], 111305233 [CALM], 111307529 [CALM], 111316702 [CALM]) activates 111282030 [MPK8]/111289669 [MPK8].
* 111282030 [MPK8]/111289669 [MPK8] indirectly represses expression of 111277317 [RBOH]/111303033 [RBOH]/111312710 [RBOH].
* 111277317 [RBOH]/111303033 [RBOH]/111312710 [RBOH] indirectly induces expression of 111305461 [OXI1].
* 111316625 [MKK3] activates 111282030 [MPK8]/111289669 [MPK8] by phosphorylation.
* 111300885 [ER]/111302552 [ER]/111310453 [ER] activates 111278152 [YDA] group (111278152 [YDA], 111289252 [YDA], 111290499 [YDA], 111306687 [YDA]).
* 111278152 [YDA] group activates 111275415 [MKK4_5]/111278841 [MKK4_5]/111281265 [MKK4_5] by phosphorylation.
* 111284718 [MPK3] group inhibits 111287821 [SPCH]/111290132 [SPCH]/111316187 [SPCH] by phosphorylation.

Genes
* 111278924: nucleoside diphosphate kinase III, chloroplastic/mitochondrial-like [K00940; EC 2.7.4.6]
* 111288413: nucleoside diphosphate kinase B [K00940; EC 2.7.4.6]
* 111291334: nucleoside diphosphate kinase B-like [K00940; EC 2.7.4.6]
* 111291369: nucleoside diphosphate kinase 2, chloroplastic-like isoform X1 [K00940; EC 2.7.4.6]
* 111304546: nucleoside diphosphate kinase B-like [K00940; EC 2.7.4.6]
* 111307565: nucleoside diphosphate kinase 3-like isoform X1 [K00940; EC 2.7.4.6]
* 111313731: nucleoside diphosphate kinase B-like [K00940; EC 2.7.4.6]
* 111317863: nucleoside diphosphate kinase 2, chloroplastic-like isoform X1 [K00940; EC 2.7.4.6]
* 111280138: calmodulin-like [K02183]
* 111284807: calmodulin-7 [K02183]
* 111289623: calmodulin [K02183]
* 111293449: calmodulin-like [K02183]
* 111300564: probable calcium-binding protein CML45 [K02183]
* 111301227: calmodulin-7-like isoform X1 [K02183]
* 111303859: calmodulin-7 [K02183]
* 111305233: calmodulin-like [K02183]
* 111307529: calmodulin-like [K02183]
* 111316702: probable calcium-binding protein CML45 [K02183]
* 111292821: catalase isozyme 2 isoform X1 [K03781; EC 1.11.1.6]
* 111312910: catalase isozyme 1 [K03781; EC 1.11.1.6]
* 111315242: catalase isozyme 1-like [K03781; EC 1.11.1.6]
* 111275415: mitogen-activated protein kinase kinase 4-like [K13413; EC 2.7.12.2]
* 111278841: mitogen-activated protein kinase kinase 5-like [K13413; EC 2.7.12.2]
* 111281265: mitogen-activated protein kinase kinase 5-like [K13413; EC 2.7.12.2]
* 111297113: mitogen-activated protein kinase kinase kinase 1-like [K13414; EC 2.7.11.25]
* 111312335: mitogen-activated protein kinase kinase kinase 1-like [K13414; EC 2.7.11.25]
* 111315610: mitogen-activated protein kinase kinase kinase 1-like [K13414; EC 2.7.11.25]
* 111282013: BRASSINOSTEROID INSENSITIVE 1-associated receptor kinase 1-like isoform X1 [K13416; EC 2.7.10.1, 2.7.11.1]
* 111309126: BRASSINOSTEROID INSENSITIVE 1-associated receptor kinase 1-like [K13416; EC 2.7.10.1, 2.7.11.1]
* 111309127: BRASSINOSTEROID INSENSITIVE 1-associated receptor kinase 1-like isoform X1 [K13416; EC 2.7.10.1, 2.7.11.1]
* 111309128: BRASSINOSTEROID INSENSITIVE 1-associated receptor kinase 1-like isoform X1 [K13416; EC 2.7.10.1, 2.7.11.1]
* FLS2 (111274880): LRR receptor-like serine/threonine-protein kinase FLS2 [K13420; EC 2.7.11.1]
* 111275952: probable LRR receptor-like serine/threonine-protein kinase At3g47570 [K13420; EC 2.7.11.1]
* 111276676: probable LRR receptor-like serine/threonine-protein kinase At3g47570 [K13420; EC 2.7.11.1]
* 111287376: probable LRR receptor-like serine/threonine-protein kinase At3g47570 [K13420; EC 2.7.11.1]
* 111287782: putative receptor-like protein kinase At3g47110 [K13420; EC 2.7.11.1]
* 111288761: receptor kinase-like protein Xa21 [K13420; EC 2.7.11.1]
* 111288762: receptor kinase-like protein Xa21 [K13420; EC 2.7.11.1]
* 111291328: probable LRR receptor-like serine/threonine-protein kinase At3g47570 isoform X1 [K13420; EC 2.7.11.1]
* 111304457: probable LRR receptor-like serine/threonine-protein kinase At3g47570 [K13420; EC 2.7.11.1]
* 111307128: receptor kinase-like protein Xa21 [K13420; EC 2.7.11.1]
* 111288288: transcription factor MYC2-like [K13422]
* 111290494: transcription factor MYC2-like [K13422]
* 111290819: transcription factor MYC2-like [K13422]
* 111304723: transcription factor MYC2-like [K13422]
* 111305984: transcription factor MYC2-like [K13422]
* 111313354: transcription factor MYC2-like [K13422]
* 111315821: transcription factor MYC2-like [K13422]
* WRKY25 (111284915): WRKY transcription factor WRKY24 [K13424]
* 111301495: WRKY transcription factor WRKY24-like [K13424]
* 111312103: probable WRKY transcription factor 33 [K13424]
* 111304786: WRKY transcription factor 22-like [K13425]
* 111313899: WRKY transcription factor 22-like [K13425]
* 111290534: probable WRKY transcription factor 29 [K13426]
* 111306933: probable WRKY transcription factor 29 [K13426]
* 111277317: respiratory burst oxidase homolog protein B-like [K13447; EC 1.6.3.-, 1.11.1.-]
* 111303033: respiratory burst oxidase homolog protein E-like [K13447; EC 1.6.3.-, 1.11.1.-]
* 111312710: respiratory burst oxidase homolog protein D-like [K13447; EC 1.6.3.-, 1.11.1.-]
* 111308177: basic form of pathogenesis-related protein 1-like [K13449]
* 111280643: abscisic acid receptor PYL8-like isoform X1 [K14496]
* 111281150: abscisic acid receptor PYL11-like [K14496]
* 111286102: abscisic acid receptor PYL2-like [K14496]
* 111286325: abscisic acid receptor PYR1-like [K14496]
* 111294108: abscisic acid receptor PYL4-like [K14496]
* 111297868: uncharacterized protein LOC111297868 [K14496]
* 111300416: abscisic acid receptor PYL2-like [K14496]
* 111311141: abscisic acid receptor PYL4-like [K14496]
* 111311144: abscisic acid receptor PYL4-like [K14496]
* 111274565: probable protein phosphatase 2C 6 [K14497; EC 3.1.3.16]
* 111274661: protein phosphatase 2C 16 [K14497; EC 3.1.3.16]
* 111278950: probable protein phosphatase 2C 6 isoform X1 [K14497; EC 3.1.3.16]
* 111281275: protein phosphatase 2C 16-like isoform X1 [K14497; EC 3.1.3.16]
* 111284524: probable protein phosphatase 2C 24 isoform X1 [K14497; EC 3.1.3.16]
* 111284968: protein phosphatase 2C 56-like isoform X1 [K14497; EC 3.1.3.16]
* 111285146: LOW QUALITY PROTEIN: protein phosphatase 2C 77-like [K14497; EC 3.1.3.16]
* 111286646: probable protein phosphatase 2C 53 [K14497; EC 3.1.3.16]
* 111290398: probable protein phosphatase 2C 51 [K14497; EC 3.1.3.16]
* 111290484: probable protein phosphatase 2C 75 isoform X1 [K14497; EC 3.1.3.16]
* 111296344: protein phosphatase 2C 37-like [K14497; EC 3.1.3.16]
* 111299246: probable protein phosphatase 2C 53 [K14497; EC 3.1.3.16]
* 111301368: probable protein phosphatase 2C 24 [K14497; EC 3.1.3.16]
* 111302995: probable protein phosphatase 2C 53 isoform X1 [K14497; EC 3.1.3.16]
* 111303084: protein phosphatase 2C 77-like isoform X1 [K14497; EC 3.1.3.16]
* 111303170: protein phosphatase 2C 56-like [K14497; EC 3.1.3.16]
* 111310185: protein phosphatase 2C 37-like [K14497; EC 3.1.3.16]
* 111316165: probable protein phosphatase 2C 8 [K14497; EC 3.1.3.16]
* 111282322: serine/threonine-protein kinase SRK2A [K14498; EC 2.7.11.1]
* 111291694: serine/threonine-protein kinase SAPK2-like isoform X1 [K14498; EC 2.7.11.1]
* 111291946: serine/threonine-protein kinase SRK2I-like isoform X1 [K14498; EC 2.7.11.1]
* 111292666: serine/threonine-protein kinase SRK2A-like [K14498; EC 2.7.11.1]
* 111296453: serine/threonine-protein kinase SRK2E-like isoform X1 [K14498; EC 2.7.11.1]
* 111300002: serine/threonine-protein kinase SRK2I-like isoform X1 [K14498; EC 2.7.11.1]
* 111305076: serine/threonine-protein kinase SAPK3-like [K14498; EC 2.7.11.1]
* 111308889: serine/threonine-protein kinase SRK2A-like [K14498; EC 2.7.11.1]
* 111308890: serine/threonine-protein kinase SRK2A-like [K14498; EC 2.7.11.1]
* 111308912: serine/threonine-protein kinase SRK2E [K14498; EC 2.7.11.1]
* 111312416: serine/threonine-protein kinase SAPK2-like [K14498; EC 2.7.11.1]
* 111315567: serine/threonine-protein kinase SAPK2-like [K14498; EC 2.7.11.1]
* 111316984: serine/threonine-protein kinase SAPK1-like isoform X1 [K14498; EC 2.7.11.1]
* 111276006: ethylene receptor [K14509; EC 2.7.13.-]
* 111288040: ethylene receptor-like [K14509; EC 2.7.13.-]
* 111294475: protein EIN4-like [K14509; EC 2.7.13.-]
* 111305038: ethylene response sensor 1-like [K14509; EC 2.7.13.-]
* 111314101: ethylene response sensor 1-like [K14509; EC 2.7.13.-]
* 111294313: serine/threonine-protein kinase CTR1-like isoform X1 [K14510; EC 2.7.11.1]
* 111297014: serine/threonine-protein kinase CTR1-like [K14510; EC 2.7.11.1]
* 111311758: serine/threonine-protein kinase CTR1-like isoform X1 [K14510; EC 2.7.11.1]
* 111279269: mitogen-activated protein kinase homolog MMK1-like [K14512; EC 2.7.11.24]
* 111287244: mitogen-activated protein kinase homolog MMK1-like [K14512; EC 2.7.11.24]
* 111307665: mitogen-activated protein kinase homolog MMK1 [K14512; EC 2.7.11.24]
* 111284721: protein ETHYLENE INSENSITIVE 3-like [K14514]
* 111285247: ETHYLENE INSENSITIVE 3-like 3 protein isoform X1 [K14514]
* 111300671: LOW QUALITY PROTEIN: putative ETHYLENE INSENSITIVE 3-like 4 protein [K14514]
* 111301448: protein ETHYLENE INSENSITIVE 3-like [K14514]
* 111301827: ETHYLENE INSENSITIVE 3-like 3 protein [K14514]
* 111301833: ETHYLENE INSENSITIVE 3-like 3 protein [K14514]
* 111302758: ETHYLENE INSENSITIVE 3-like 3 protein [K14514]
* 111303567: protein ETHYLENE INSENSITIVE 3-like [K14514]
* 111284689: EIN3-binding F-box protein 1-like [K14515]
* 111284923: EIN3-binding F-box protein 1-like [K14515]
* 111299377: EIN3-binding F-box protein 1-like [K14515]
* 111302878: EIN3-binding F-box protein 1-like [K14515]
* 111303272: EIN3-binding F-box protein 1-like isoform X1 [K14515]
* 111277861: ethylene-responsive transcription factor 1B-like [K14516]
* 111277862: ethylene-responsive transcription factor 1B-like [K14516]
* 111283732: ethylene-responsive transcription factor 1B-like [K14516]
* 111294131: ethylene-responsive transcription factor 1B-like [K14516]
* 111294948: ethylene-responsive transcription factor 1B-like [K14516]
* 111298541: ethylene-responsive transcription factor 1B-like [K14516]
* 111305285: ethylene-responsive transcription factor 1B-like [K14516]
* 111306123: ethylene-responsive transcription factor 1B-like [K14516]
* ERF1 (111307395): ethylene-responsive transcription factor 1B [K14516]
* 111313447: ethylene-responsive transcription factor 1B-like [K14516]
* 111281944: copper-transporting ATPase RAN1-like [K17686; EC 7.2.2.8]
* 111286395: copper-transporting ATPase PAA2, chloroplastic-like [K17686; EC 7.2.2.8]
* 111290362: probable copper-transporting ATPase HMA5 [K17686; EC 7.2.2.8]
* 111301839: copper-transporting ATPase HMA4-like [K17686; EC 7.2.2.8]
* 111303005: copper-transporting ATPase PAA2, chloroplastic isoform X1 [K17686; EC 7.2.2.8]
* 111308519: copper-transporting ATPase RAN1-like isoform X1 [K17686; EC 7.2.2.8]
* PAA1 (111309102): copper-transporting ATPase PAA1, chloroplastic isoform X1 [K17686; EC 7.2.2.8]
* 111315574: probable copper-transporting ATPase HMA5 [K17686; EC 7.2.2.8]
* 111312746: mitogen-activated protein kinase homolog NTF3 [K20535; EC 2.7.11.24]
* 111284718: mitogen-activated protein kinase 3 [K20536; EC 2.7.11.24]
* 111303572: mitogen-activated protein kinase 3-like [K20536; EC 2.7.11.24]
* 111291825: mitogen-activated protein kinase 7-like isoform X1 [K20537; EC 2.7.11.24]
* 111317202: mitogen-activated protein kinase 7 isoform X1 [K20537; EC 2.7.11.24]
* 111282030: mitogen-activated protein kinase 9-like isoform X1 [K20538; EC 2.7.11.24]
* 111289669: mitogen-activated protein kinase 9-like [K20538; EC 2.7.11.24]
* 111291846: basic endochitinase-like [K20547; EC 3.2.1.14]
* 111291847: basic endochitinase-like [K20547; EC 3.2.1.14]
* 111291867: basic endochitinase-like [K20547; EC 3.2.1.14]
* 111292016: basic endochitinase-like [K20547; EC 3.2.1.14]
* 111292022: basic endochitinase-like [K20547; EC 3.2.1.14]
* 111308701: endochitinase 1-like [K20547; EC 3.2.1.14]
* 111308702: endochitinase 1-like [K20547; EC 3.2.1.14]
* 111308703: endochitinase 1-like [K20547; EC 3.2.1.14]
* 111308707: endochitinase 1-like [K20547; EC 3.2.1.14]
* HCHIB (111308708): endochitinase 1 [K20547; EC 3.2.1.14]
* 111316102: basic endochitinase-like [K20547; EC 3.2.1.14]
* XRN4 (111277213): 5'-3' exoribonuclease 4 isoform X1 [K20553; EC 3.1.13.-]
* 111299091: transcription factor VIP1-like [K20557]
* 111312208: transcription factor VIP1-like [K20557]
* 111315704: transcription factor VIP1-like isoform X1 [K20557]
* 111287821: transcription factor SPEECHLESS-like [K20558]
* 111290132: transcription factor SPEECHLESS-like [K20558]
* 111316187: transcription factor SPEECHLESS-like [K20558]
* 111278322: mitogen-activated protein kinase homolog MMK2-like isoform X1 [K20600; EC 2.7.11.24]
* 111288294: mitogen-activated protein kinase homolog MMK2 isoform X1 [K20600; EC 2.7.11.24]
* 111289681: mitogen-activated protein kinase homolog MMK2-like [K20600; EC 2.7.11.24]
* 111304771: mitogen-activated protein kinase homolog MMK2-like isoform X1 [K20600; EC 2.7.11.24]
* 111313887: mitogen-activated protein kinase homolog MMK2-like isoform X1 [K20600; EC 2.7.11.24]
* 111285144: mitogen-activated protein kinase kinase 2-like [K20603; EC 2.7.12.2]
* 111299172: mitogen-activated protein kinase kinase 2-like isoform X1 [K20603; EC 2.7.12.2]
* 111303082: mitogen-activated protein kinase kinase 2-like isoform X1 [K20603; EC 2.7.12.2]
* 111291095: mitogen-activated protein kinase kinase 10-like [K20604; EC 2.7.12.2]
* MKK9 (111317111): mitogen-activated protein kinase kinase 9 [K20604; EC 2.7.12.2]
* 111317454: mitogen-activated protein kinase kinase 7-like [K20604; EC 2.7.12.2]
* 111295075: mitogen-activated protein kinase kinase kinase ANP1-like isoform X1 [K20606; EC 2.7.11.25]
* 111307938: mitogen-activated protein kinase kinase kinase NPK1-like [K20606; EC 2.7.11.25]
* 111316625: mitogen-activated protein kinase kinase 3 [K20607; EC 2.7.12.2]
* 111305461: serine/threonine-protein kinase OXI1-like [K20714; EC 2.7.11.1]
* 111301591: mitogen-activated protein kinase kinase kinase 18-like [K20716]
* 111318818: mitogen-activated protein kinase kinase kinase 18-like [K20716]
* 111278152: mitogen-activated protein kinase kinase kinase YODA-like isoform X1 [K20717; EC 2.7.11.25]
* 111289252: mitogen-activated protein kinase kinase kinase YODA-like [K20717; EC 2.7.11.25]
* 111290499: mitogen-activated protein kinase kinase kinase YODA-like [K20717; EC 2.7.11.25]
* 111306687: mitogen-activated protein kinase kinase kinase YODA-like [K20717; EC 2.7.11.25]
* 111300885: LRR receptor-like serine/threonine-protein kinase ERECTA [K20718; EC 2.7.11.1]
* 111302552: LRR receptor-like serine/threonine-protein kinase ERECTA [K20718; EC 2.7.11.1]
* 111310453: LRR receptor-like serine/threonine-protein kinase ERL2 [K20718; EC 2.7.11.1]
* ACS6 (111289473): 1-aminocyclopropane-1-carboxylate synthase isoform X1 [K20772; EC 4.4.1.14]
* 111304783: 1-aminocyclopropane-1-carboxylate synthase-like [K20772; EC 4.4.1.14]
* 111313319: 1-aminocyclopropane-1-carboxylate synthase 1-like [K20772; EC 4.4.1.14]
* 111313897: 1-aminocyclopropane-1-carboxylate synthase-like [K20772; EC 4.4.1.14]
* 111315659: 1-aminocyclopropane-1-carboxylate synthase-like [K20772; EC 4.4.1.14]
